MapMan bin: RNA processing > RNA surveillance > mRNA deadenylation-dependent decay > mRNA deadenylation > CCR4-NOT complex > component NOT3/5
Species: Zostera marina
Database: MapMan bin assignment (PLAZA 5.0)
Identifier: 16.4.2.1.2.5
Parent bin: RNA processing > RNA surveillance > mRNA deadenylation-dependent decay > mRNA deadenylation > CCR4-NOT complex

Genes assigned to this bin (1):
- Zosma03g24450
